MapMan bin: Photosynthesis > photophosphorylation > chlororespiration > NADH dehydrogenase-like (NDH) complex > assembly and maintenance > Cpn60 chaperonin heterodimer > subunit alpha
Species: Vaccinium macrocarpon
Database: MapMan bin assignment (PLAZA 5.0)
Identifier: 1.1.8.1.6.2.1
Parent bin: Photosynthesis > photophosphorylation > chlororespiration > NADH dehydrogenase-like (NDH) complex > assembly and maintenance > Cpn60 chaperonin heterodimer

Genes assigned to this bin (2):
- vmacro14414
- vmacro03525
